L-histidine degradation into L-glutamate in Treponema phagedenis

Class: Amino-acid degradation. Proteins placed by automatic annotation (unreviewed entries).

Sub-pathway: N-formimidoyl-L-glutamate from L-histidine
Step 1 of 3: histidine ammonia-lyase (EC 4.3.1.3). Genes: hutH (TPHV1_150016, A0A0B7GRA0)
  L-histidine = trans-urocanate + NH4(+) [RHEA:21232]
Step 2 of 3: urocanate hydratase (EC 4.2.1.49). Genes: hutU (TPHV1_160050, A0A0B7GRK8)
  4-imidazolone-5-propanoate = trans-urocanate + H2O [RHEA:13101]
Step 3 of 3: imidazolonepropionase (EC 3.5.2.7). Genes: hutI (TPHV1_70034, A0A0B7H2H9)
  4-imidazolone-5-propanoate + H2O = N-formimidoyl-L-glutamate [RHEA:23660]

Sub-pathway: L-glutamate from N-formimidoyl-L-glutamate (hydrolase route)
Step 1 of 1: formimidoylglutamase (EC 3.5.3.8). Genes: hutG (TPHV1_210048, A0A0B7GXW7)
  N-formimidoyl-L-glutamate + H2O = formamide + L-glutamate [RHEA:22492]

Not placed at a step:
Other members. Genes: ftcD (TPHV1_150017, A0A0B7GVZ6)
